# Glycerolipid metabolism - Acanthamoeba castellanii
KEGG pathway acan00561
Organism: Acanthamoeba castellanii (Eukaryotes > Protists > Amoebozoa > Acanthamoeba)
Genes are placed on KEGG's reference pathway by orthology. The organism may not use every step.
Class: Metabolism > Lipid metabolism

## Triacylglycerol biosynthesis (module M00089, complete in this genome)
(1) sn-Glycerol 3-phosphate => 1-Acyl-sn-glycerol 3-phosphate. sn-Glycerol 3-phosphate + Acyl-CoA <=> 1-Acyl-sn-glycerol 3-phosphate + CoA (R00851, EC 2.3.1.15). Catalysed by glycerol-3-phosphate O-acyltransferase / dihydroxyacetone phosphate acyltransferase: ACA1_061350, ACA1_068080.
(2) 1-Acyl-sn-glycerol 3-phosphate => Phosphatidate. Phosphatidate + CoA <=> 1-Acyl-sn-glycerol 3-phosphate + Acyl-CoA (R02241, EC 2.3.1.51). Catalysed by lysocardiolipin and lysophospholipid acyltransferase: ACA1_133350; lysophospholipid acyltransferase: ACA1_295550; TAG lipase / steryl ester hydrolase / phospholipase A2 / LPA acyltransferase: ACA1_377540.
(3) Phosphatidate => 1,2-Diacyl-sn-glycerol. Phosphatidate + H2O <=> 1,2-Diacyl-sn-glycerol + Orthophosphate (R02239, EC 3.1.3.4). Catalysed by phosphatidate phosphatase LPIN: ACA1_069380.
(4) 1,2-Diacyl-sn-glycerol => Triacylglycerol. Triacylglycerol + CoA <=> 1,2-Diacyl-sn-glycerol + Acyl-CoA (R02251, EC 2.3.1.20). Catalysed by diacylglycerol O-acyltransferase 1: ACA1_112640, ACA1_151370.

## Acylglycerol degradation (module M00098, complete in this genome)
(1) Triacylglycerol => 1,2-Diacyl-sn-glycerol. Triacylglycerol + H2O <=> 1,2-Diacyl-sn-glycerol + Fatty acid (R02250, EC 3.1.1.3). Catalysed by triacylglycerol lipase: ACA1_277520, ACA1_374470; TAG lipase / steryl ester hydrolase / phospholipase A2 / LPA acyltransferase: ACA1_377540.
(2) 1,2-Diacyl-sn-glycerol => 1-Acylglycerol. 1,2-Diacyl-sn-glycerol + H2O <=> 1-Acylglycerol + Fatty acid (R02687, EC 3.1.1.3). Catalysed by triacylglycerol lipase: ACA1_277520, ACA1_374470; TAG lipase / steryl ester hydrolase / phospholipase A2 / LPA acyltransferase: ACA1_377540.
(3) 1-Acylglycerol => Glycerol. 1-Acylglycerol + H2O <=> Glycerol + Fatty acid (R01351, EC 3.1.1.23). Catalysed by acylglycerol lipase: ACA1_129510, ACA1_183500, ACA1_235090.

## Further reactions
Glycerol => sn-Glycerol 3-phosphate. ATP + Glycerol <=> ADP + sn-Glycerol 3-phosphate (R00847, EC 2.7.1.30). Catalysed by glycerol kinase: ACA1_192700.
1,2-Diacyl-sn-glycerol => Phosphatidate. ATP + 1,2-Diacyl-sn-glycerol <=> ADP + Phosphatidate (R02240, EC 2.7.1.107). Catalysed by diacylglycerol kinase (ATP): ACA1_054100, ACA1_087520, ACA1_100070, ACA1_172130, ACA1_174420, ACA1_229530, ACA1_378180, ACA1_383800.
Digalactosyl-diacylglycerol => 1,2-Diacyl-3-beta-D-galactosyl-sn-glycerol. Digalactosyl-diacylglycerol + H2O <=> 1,2-Diacyl-3-beta-D-galactosyl-sn-glycerol + D-Galactose (R04470, EC 3.2.1.22). Catalysed by alpha-galactosidase: ACA1_061330, ACA1_131240, ACA1_174200, ACA1_381620.
1,2-Diacyl-sn-glycerol => Triacylglycerol. Phospholipid + 1,2-Diacyl-sn-glycerol <=> Lysophospholipid + Triacylglycerol (R05333, EC 2.3.1.158). Catalysed by phospholipid:diacylglycerol acyltransferase: ACA1_074840, ACA1_327920, ACA1_399790.
D-Glyceraldehyde <=> D-Glycerate. D-Glyceraldehyde + NAD+ + H2O <=> D-Glycerate + NADH + H+ (R01752, EC 1.2.1.3). Catalysed by aldehyde dehydrogenase (NAD+): ACA1_012270, ACA1_049990, ACA1_173970, ACA1_280650; aldehyde dehydrogenase family 7 member A1: ACA1_164050.
Glycerol <=> D-Glyceraldehyde. Glycerol + NADP+ <=> D-Glyceraldehyde + NADPH + H+ (R01041, EC 1.1.1.2). Catalysed by alcohol dehydrogenase (NADP+): ACA1_050180, ACA1_054920, ACA1_071120.

## Modules complete in this genome
Acylglycerol degradation (M00098)
Triacylglycerol biosynthesis (M00089)
